Urate degradation in Rhizoctonia solani AG-1 IA

Class: Purine metabolism. Proteins placed by automatic annotation (unreviewed entries).

Sub-pathway: (S)-allantoin from urate
Step 1 of 3: factor independent urate hydroxylase (EC 1.7.3.3). Genes: AG1IA_05591 (L8WQV2)
  urate + O2 + H2O = 5-hydroxyisourate + H2O2 [RHEA:21368]
